Methylglyoxal degradation in Phytopseudomonas flavescens

Class: Secondary metabolite metabolism. Proteins placed by automatic annotation (unreviewed entries).

Sub-pathway: (R)-lactate from methylglyoxal
Step 2 of 2: hydroxyacylglutathione hydrolase (EC 3.1.2.6). Genes: gloB (FHR27_001483, A0A7Y9XK49)
  an S-(2-hydroxyacyl)glutathione + H2O = a 2-hydroxy carboxylate + glutathione + H(+) [RHEA:21864]

Not placed at a step:
Other members. Genes: FHR27_004001 (A0A7Y9XS23)
